A KEGG organism pathway
Organism: Onychostruthus taczanowskii (white-rumped snowfinch) (Eukaryotes > Animals > Birds > Passeriformes)
Projected from a reference pathway through KEGG orthologs, so not all of it need apply to this organism.

## Reaction sequence 1
1) L-Tryptophan => L-Formylkynurenine. L-Tryptophan + Oxygen <=> L-Formylkynurenine (R00678, EC 1.13.11.11, 1.13.11.52). Catalysed by tryptophan 2,3-dioxygenase: TDO2 (121331368); indoleamine 2,3-dioxygenase: 121346780.
2) L-Formylkynurenine => L-Kynurenine. L-Formylkynurenine + H2O <=> Formate + L-Kynurenine (R01959, EC 3.5.1.9). Catalysed by arylformamidase: AFMID (121338331).
3) L-Kynurenine => 3-Hydroxy-L-kynurenine. L-Kynurenine + Oxygen + NADPH + H+ <=> 3-Hydroxy-L-kynurenine + NADP+ + H2O (R01960, EC 1.14.13.9). Catalysed by kynurenine 3-monooxygenase: KMO (121332054).
4) 3-Hydroxy-L-kynurenine => 3-Hydroxyanthranilate. 3-Hydroxy-L-kynurenine + H2O <=> 3-Hydroxyanthranilate + L-Alanine (R02668, EC 3.7.1.3). Catalysed by kynureninase: KYNU (121337642).
5) 3-Hydroxyanthranilate => 2-Amino-3-carboxymuconate semialdehyde. 3-Hydroxyanthranilate + Oxygen <=> 2-Amino-3-carboxymuconate semialdehyde (R02665, EC 1.13.11.6). Catalysed by 3-hydroxyanthranilate 3,4-dioxygenase: HAAO (121340677).
6) 2-Amino-3-carboxymuconate semialdehyde => 2-Aminomuconate semialdehyde. 2-Amino-3-carboxymuconate semialdehyde <=> 2-Aminomuconate semialdehyde + CO2 (R04323, EC 4.1.1.45). Catalysed by aminocarboxymuconate-semialdehyde decarboxylase: ACMSD (121337633).
7) 2-Aminomuconate semialdehyde => 2-Aminomuconate. 2-Aminomuconate semialdehyde + NAD+ + H2O <=> 2-Aminomuconate + H+ + NADH (R03889, EC 1.2.1.32). Catalysed by aminomuconate-semialdehyde dehydrogenase: ALDH8A1 (121346198).

## Reaction sequence 2
1) L-Tryptophan => 5-Hydroxy-L-tryptophan. Tetrahydrobiopterin + L-Tryptophan + Oxygen <=> 5-Hydroxy-L-tryptophan + Dihydrobiopterin + H2O (R01814, EC 1.14.16.4). Catalysed by tryptophan 5-monooxygenase: TPH2 (121339484), TPH1 (121341539).
2) 5-Hydroxy-L-tryptophan => Serotonin. 5-Hydroxy-L-tryptophan <=> Serotonin + CO2 (R02701, EC 4.1.1.28). Catalysed by aromatic-L-amino-acid/L-tryptophan decarboxylase: DDC (121339730).
3) Serotonin => N-Acetylserotonin. Acetyl-CoA + Serotonin <=> CoA + N-Acetylserotonin (R02911, EC 2.3.1.87). Catalysed by arylalkylamine N-acetyltransferase: AANAT (121338384).
4) N-Acetylserotonin => Melatonin. S-Adenosyl-L-methionine + N-Acetylserotonin <=> S-Adenosyl-L-homocysteine + Melatonin (R03130, EC 2.1.1.4). Catalysed by acetylserotonin O-methyltransferase: ASMT (121345337).

## Further reactions
  L-Tryptophan => Tryptamine. L-Tryptophan <=> Tryptamine + CO2 (R00685, EC 4.1.1.105, 4.1.1.28). Catalysed by aromatic-L-amino-acid/L-tryptophan decarboxylase: DDC.
  3-Hydroxyanthranilate => Cinnavalininate. 2 3-Hydroxyanthranilate + 4 Oxygen <=> Cinnavalininate + 2 Superoxide + 2 Hydrogen peroxide + 2 H+ (R02670, EC 1.11.1.6). Catalysed by catalase: CAT (121339560).
  Indole-3-acetaldehyde => Indole-3-acetate. Indole-3-acetaldehyde + NAD+ + H2O <=> Indole-3-acetate + NADH + H+ (R02678, EC 1.2.1.3). Catalysed by aldehyde dehydrogenase (NAD+): ALDH2 (121338962), 121345795; aldehyde dehydrogenase family 9 member A1: ALDH9A1 (121344258); aldehyde dehydrogenase family 7 member A1: ALDH7A1 (121332722).
  L-Tryptophan => Indolepyruvate. L-Tryptophan + H2O + Oxygen <=> Indolepyruvate + Ammonia + Hydrogen peroxide (R00677, EC 1.4.3.2). Catalysed by L-amino-acid oxidase: IL4I1 (121338701).
  L-Formylkynurenine => Formylanthranilate. L-Formylkynurenine + H2O <=> Formylanthranilate + L-Alanine (R03936, EC 3.7.1.3). Catalysed by kynureninase: KYNU.
  Formylanthranilate => Anthranilate. Formylanthranilate + H2O <=> Formate + Anthranilate (R00988, EC 3.5.1.9). Catalysed by arylformamidase: AFMID.
  L-Kynurenine => Anthranilate. L-Kynurenine + H2O <=> Anthranilate + L-Alanine (R00987, EC 3.7.1.3). Catalysed by kynureninase: KYNU.
  L-Kynurenine => 4-(2-Aminophenyl)-2,4-dioxobutanoate. L-Kynurenine + 2-Oxoglutarate <=> 4-(2-Aminophenyl)-2,4-dioxobutanoate + L-Glutamate (R01956, EC 2.6.1.7). Catalysed by kynurenine---oxoglutarate transaminase / cysteine-S-conjugate beta-lyase / glutamine---phenylpyruvate transaminase: KYAT1 (121337043), KYAT3 (121345082); kynurenine/2-aminoadipate aminotransferase: AADAT (121348448).
  3-Hydroxy-L-kynurenine => 4-(2-Amino-3-hydroxyphenyl)-2,4-dioxobutanoate. 3-Hydroxy-L-kynurenine + 2-Oxoglutarate <=> 4-(2-Amino-3-hydroxyphenyl)-2,4-dioxobutanoate + L-Glutamate (R04171, EC 2.6.1.7). Catalysed by kynurenine---oxoglutarate transaminase / cysteine-S-conjugate beta-lyase / glutamine---phenylpyruvate transaminase: KYAT1, KYAT3; kynurenine/2-aminoadipate aminotransferase: AADAT.
  3-Hydroxykynurenamine => 4,8-Dihydroxyquinoline. 3-Hydroxykynurenamine + Oxygen <=> 4,8-Dihydroxyquinoline + Ammonia + Hydrogen peroxide (R04907, EC 1.4.3.4). Catalysed by monoamine oxidase: 121333510, 121333527.
  2-Oxoadipate => Glutaryl-CoA. 2-Oxoadipate + CoA + NAD+ <=> Glutaryl-CoA + CO2 + NADH + H+ (R01933, EC 1.2.1.-). Catalysed by dihydrolipoyl dehydrogenase: DLD (121336327); 2-oxoglutarate dehydrogenase E2 component (dihydrolipoamide succinyltransferase): DLST (121342781); 2-oxoadipate dehydrogenase E1 component: DHTKD1 (121340575).
  Crotonoyl-CoA => (S)-3-Hydroxybutanoyl-CoA. (S)-3-Hydroxybutanoyl-CoA <=> Crotonoyl-CoA + H2O (R03026, EC 4.2.1.17). Catalysed by enoyl-CoA hydratase: ECHS1 (121336180); enoyl-CoA hydratase / 3-hydroxyacyl-CoA dehydrogenase / 3,2-trans-enoyl-CoA isomerase: EHHADH (121342163); enoyl-CoA hydratase / long-chain 3-hydroxyacyl-CoA dehydrogenase: HADHA (121336465).
  (S)-3-Hydroxybutanoyl-CoA => Acetoacetyl-CoA. (S)-3-Hydroxybutanoyl-CoA + NAD+ <=> Acetoacetyl-CoA + NADH + H+ (R01975, EC 1.1.1.35). Catalysed by 3-hydroxyacyl-CoA dehydrogenase: HADH (121348416); enoyl-CoA hydratase / 3-hydroxyacyl-CoA dehydrogenase / 3,2-trans-enoyl-CoA isomerase: EHHADH.
  Acetoacetyl-CoA => Acetyl-CoA. 2 Acetyl-CoA <=> CoA + Acetoacetyl-CoA (R00238, EC 2.3.1.9). Catalysed by acetyl-CoA C-acetyltransferase: ACAT1 (121341130), ACAT2 (121346127).
  5-Hydroxy-L-tryptophan => 5-Hydroxy-N-formylkynurenine. 5-Hydroxy-L-tryptophan + Oxygen <=> 5-Hydroxy-N-formylkynurenine (R02702, EC 1.13.11.52). Catalysed by indoleamine 2,3-dioxygenase: 121346780.
  5-Hydroxy-N-formylkynurenine => 5-Hydroxykynurenine. 5-Hydroxy-N-formylkynurenine + H2O <=> 5-Hydroxykynurenine + Formate (R04911, EC 3.5.1.9). Catalysed by arylformamidase: AFMID.
  5-Hydroxykynurenine => 5-Hydroxykynurenamine. 5-Hydroxykynurenamine + CO2 <=> 5-Hydroxykynurenine (R04909, EC 4.1.1.28). Catalysed by aromatic-L-amino-acid/L-tryptophan decarboxylase: DDC.
  5-Hydroxykynurenamine => 4,6-Dihydroxyquinoline. 5-Hydroxykynurenamine + H2O + Oxygen <=> 4,6-Dihydroxyquinoline + Ammonia + Hydrogen peroxide + H2O (R04908, EC 1.4.3.4). Catalysed by monoamine oxidase: 121333510, 121333527.
  Serotonin => 5-Hydroxyindoleacetaldehyde. Serotonin + H2O + Oxygen <=> 5-Hydroxyindoleacetaldehyde + Ammonia + Hydrogen peroxide (R02908, EC 1.4.3.4). Catalysed by monoamine oxidase: 121333510, 121333527.
  5-Hydroxyindoleacetaldehyde => 5-Hydroxyindoleacetate. 5-Hydroxyindoleacetaldehyde + NAD+ + H2O <=> 5-Hydroxyindoleacetate + H+ + NADH (R04903, EC 1.2.1.3). Catalysed by aldehyde dehydrogenase (NAD+): ALDH2, 121345795; aldehyde dehydrogenase family 9 member A1: ALDH9A1; aldehyde dehydrogenase family 7 member A1: ALDH7A1.
  5-Hydroxyindoleacetate => 5-Methoxyindoleacetate. S-Adenosyl-L-methionine + 5-Hydroxyindoleacetate <=> S-Adenosyl-L-homocysteine + 5-Methoxyindoleacetate (R04905, EC 2.1.1.4). Catalysed by acetylserotonin O-methyltransferase: ASMT.
  5-Hydroxyindoleacetaldehyde => 5-Hydroxyindoleacetate. 5-Hydroxyindoleacetaldehyde + Oxygen + H2O <=> 5-Hydroxyindoleacetate + Hydrogen peroxide (R04904, EC 1.2.3.1). Catalysed by aldehyde oxidase: AOX1 (121335283).
  Serotonin => Formyl-5-hydroxykynurenamine. Serotonin + Oxygen <=> Formyl-5-hydroxykynurenamine (R02909, EC 1.13.11.52). Catalysed by indoleamine 2,3-dioxygenase: 121346780.
  Melatonin => Formyl-N-acetyl-5-methoxykynurenamine. Melatonin + Oxygen <=> Formyl-N-acetyl-5-methoxykynurenamine (R03628, EC 1.13.11.52). Catalysed by indoleamine 2,3-dioxygenase: 121346780.
  Melatonin => 6-Hydroxymelatonin. Melatonin + [Reduced NADPH---hemoprotein reductase] + Oxygen <=> 6-Hydroxymelatonin + [Oxidized NADPH---hemoprotein reductase] + H2O (R03629, EC 1.14.14.1). Catalysed by cytochrome P450 family 1 subfamily B1: 121335862.
  Tryptamine => Indole-3-acetaldehyde. Tryptamine + H2O + Oxygen <=> Indole-3-acetaldehyde + Ammonia + Hydrogen peroxide (R02173, EC 1.4.3.22, 1.4.3.4). Catalysed by monoamine oxidase: 121333510, 121333527; diamine oxidase: AOC1 (121334879).

This pathway is Tryptophan metabolism - Onychostruthus taczanowskii (white-rumped snowfinch).
KEGG pathway otc00380
Class: Metabolism > Amino acid metabolism

## Modules complete in this genome
  Melatonin biosynthesis, animals, tryptophan => serotonin => melatonin (M00037)
  Tryptophan metabolism, tryptophan => kynurenine => 2-aminomuconate (M00038)
  NAD biosynthesis, tryptophan => quinolinate => NAD (M00912)
